A KEGG organism pathway
Organism: Strix uralensis (Ural owl) (Eukaryotes > Animals > Birds > Strigiformes)
Projected from a reference pathway through KEGG orthologs, so not all of it need apply to this organism.
Only part of this genome's gene assignments is listed here.

Interactions and regulation (reference wiring, genes placed by orthology):
- Key: -> activation, -| inhibition, => induced expression, =| repressed expression, --- binding, -+- dissociation, ..> indirect effect, -/- lost interaction, ... state change.
- TGFB2/TGFB3 -> TGFBR1/TGFBR2/141945451 [TGFBR2]
- TGFBR1/TGFBR2/141945451 [TGFBR2] -> SMAD3
- ADP -> STK11
- STK11 -> PRKAA1 group (PRKAA1, PRKAA2, PRKAB2, PRKAB1, PRKAG1, PRKAG2, PRKAG3); FOXO1 group (FOXO1, FOXO3, FOXO4, FOXO6) (phosphorylation)
- PRKAA1 group -> FOXO1 group (phosphorylation)
- AMP -> STK11
- SMAD4/141936251 [SMAD4] -> SMAD3
- MAPK10/MAPK8/MAPK9 -> FOXO1 group (phosphorylation)
- STK4 -> FOXO1 group (phosphorylation)
- NLK -| FOXO1 group (phosphorylation)
- IGF1 -> IGF1R
- IGF1R -> IRS1/IRS2/IRS4
- IRS1/IRS2/IRS4 -> PIK3CB group (PIK3CB, PIK3CA, PIK3CD, PIK3R2, PIK3R1, PIK3R3)
- PIK3CB group -> Phosphatidylinositol-3,4,5-trisphosphate
- Phosphatidylinositol-3,4,5-trisphosphate -> PDPK1
- PDPK1 -> CHUK/IKBKB; AKT2/AKT3/AKT1; SGK1/SGK2/SGK3 (phosphorylation)
- SGK1/SGK2/SGK3 -| FOXO1 group (phosphorylation)
- AKT2/AKT3/AKT1 -> CHUK/IKBKB (phosphorylation)
- AKT2/AKT3/AKT1 -| FOXO1 group (phosphorylation)
- CHUK/IKBKB -| FOXO1 group (phosphorylation)
- CHUK/IKBKB -| PTEN
- PTEN -| Phosphatidylinositol-3,4,5-trisphosphate (dephosphorylation)
- INS -> INSR
- INSR -> IRS1/IRS2/IRS4
- HOMER3/HOMER1/HOMER2 -> PIK3CB group (indirect effect)
- SETD7 -| FOXO1 group (methylation)
- IL6 -> STAT3 (indirect effect)
- STAT3 -> FOXO1 group
- IL10 -> STAT3 (indirect effect)
- MAPK12 group (MAPK12, MAPK11, MAPK13, MAPK14) -> FOXO1 group (phosphorylation)
- USP7 -| FOXO1 group
- FOXO1 group => CCNB2/CCNB3; CCND1/CCND2; CDKN2B; CDKN1B; RBL2; PLK1 group (PLK1, PLK2, PLK3, PLK4); GADD45B/GADD45G/GADD45A; FASLG; TNFSF10; BCL6; BNIP3; GABARAP/GABARAPL1/GABARAPL2; CAT; SOD2; ATM; PCK1; G6PC2/G6PC1; KLF2; S1PR1/S1PR4; RAG1/RAG2; FBXO25/FBXO32
- EGF -> EGFR
- EGFR -> GRB2
- GRB2 -> SOS1/SOS2
- SOS1/SOS2 -> HRAS/KRAS/NRAS
- HRAS/KRAS/NRAS -> BRAF/RAF1
- BRAF/RAF1 -> MAP2K1/MAP2K2 (phosphorylation)
- MAP2K1/MAP2K2 -> MAPK1 (phosphorylation)
- MAPK1 -| FOXO1 group (phosphorylation)

Genes:
- PIK3CB (141947072): phosphatidylinositol-4,5-bisphosphate 3-kinase catalytic subunit alpha/beta/delta [K00922; EC 2.7.1.153]
- PIK3CA (141947428): phosphatidylinositol-4,5-bisphosphate 3-kinase catalytic subunit alpha/beta/delta [K00922; EC 2.7.1.153]
- PIK3CD (141954059): phosphatidylinositol-4,5-bisphosphate 3-kinase catalytic subunit alpha/beta/delta [K00922; EC 2.7.1.153]
- G6PC2 (141944974): glucose-6-phosphatase [K01084; EC 3.1.3.9]
- G6PC1 (141953576): glucose-6-phosphatase [K01084; EC 3.1.3.9]
- PTEN (141945703): phosphatidylinositol-3,4,5-trisphosphate 3-phosphatase and dual-specificity protein phosphatase PTEN [K01110; EC 3.1.3.16, 3.1.3.48, 3.1.3.67]
- PCK1 (141951799): phosphoenolpyruvate carboxykinase (GTP) [K01596; EC 4.1.1.32]
- PIK3R2 (141935220): phosphoinositide-3-kinase regulatory subunit alpha/beta/delta [K02649]
- PIK3R1 (141938363): phosphoinositide-3-kinase regulatory subunit alpha/beta/delta [K02649]
- PIK3R3 (141946419): phosphoinositide-3-kinase regulatory subunit alpha/beta/delta [K02649]
- HRAS (141950234): GTPase HRas [K02833]
- SOS1 (141941445): son of sevenless [K03099]
- SOS2 (141943609): son of sevenless [K03099]
- CAT (141950027): catalase [K03781; EC 1.11.1.6]
- S1PR1 (141946592): sphingosine 1-phosphate receptor 1 [K04288]
- S1PR4 (141935459): sphingosine 1-phosphate receptor 4 [K04293]
- EGF (141942860): epidermal growth factor [K04357]
- EGFR (141953266): epidermal growth factor receptor [K04361; EC 2.7.10.1]
- GRB2 (141952162): growth factor receptor-bound protein 2 [K04364]
- BRAF (141944718): B-Raf proto-oncogene serine/threonine-protein kinase [K04365; EC 2.7.11.1]
- RAF1 (141947955): RAF proto-oncogene serine/threonine-protein kinase [K04366; EC 2.7.11.1]
- MAP2K1 (141948127): mitogen-activated protein kinase kinase 1 [K04368; EC 2.7.12.2]
- MAP2K2 (141935466): mitogen-activated protein kinase kinase 2 [K04369; EC 2.7.12.2]
- MAPK1 (141951439): mitogen-activated protein kinase 1/3 [K04371; EC 2.7.11.24]
- TGFBR2 (141940052): TGF-beta receptor type-2 [K04388; EC 2.7.11.30]
- 141945451: TGF-beta receptor type-2 [K04388; EC 2.7.11.30]
- FASLG (141946674): tumor necrosis factor ligand superfamily member 6 [K04389]
- GADD45B (141935451): growth arrest and DNA-damage-inducible protein [K04402]
- GADD45G (141937612): growth arrest and DNA-damage-inducible protein [K04402]
- GADD45A (141946786): growth arrest and DNA-damage-inducible protein [K04402]
- STK4 (141951618): serine/threonine kinase 4 [K04411]
- MAPK10 (141943059): mitogen-activated protein kinase 8/9/10 (c-Jun N-terminal kinase) [K04440; EC 2.7.11.24]
- MAPK8 (141945930): mitogen-activated protein kinase 8/9/10 (c-Jun N-terminal kinase) [K04440; EC 2.7.11.24]
- MAPK9 (141949913): mitogen-activated protein kinase 8/9/10 (c-Jun N-terminal kinase) [K04440; EC 2.7.11.24]
- MAPK12 (141944077): p38 MAP kinase [K04441; EC 2.7.11.24]
- MAPK11 (141944079): p38 MAP kinase [K04441; EC 2.7.11.24]
- MAPK13 (141954210): p38 MAP kinase [K04441; EC 2.7.11.24]
- MAPK14 (141954211): p38 MAP kinase [K04441; EC 2.7.11.24]
- AKT2 (141935972): RAC serine/threonine-protein kinase [K04456; EC 2.7.11.1]
- AKT3 (141941098): RAC serine/threonine-protein kinase [K04456; EC 2.7.11.1]
- AKT1 (141943503): RAC serine/threonine-protein kinase [K04456; EC 2.7.11.1]
- CHUK (141945692): inhibitor of nuclear factor kappa-B kinase subunit alpha [K04467; EC 2.7.11.10]
- NLK (141952784): nemo like kinase [K04468; EC 2.7.11.24]
- EP300 (141944465): E1A/CREB-binding protein [K04498; EC 2.3.1.48]
- CREBBP (141950986): E1A/CREB-binding protein [K04498; EC 2.3.1.48]
- 141936251: mothers against decapentaplegic homolog 4 [K04501]
- SMAD4 (141938369): mothers against decapentaplegic homolog 4 [K04501]
- CCND1 (141950365): G1/S-specific cyclin-D1 [K04503]
- INS (141950348): insulin [K04526]
- INSR (141935235): insulin receptor [K04527; EC 2.7.10.1]
- SOD2 (141940992): superoxide dismutase, Fe-Mn family [K04564; EC 1.15.1.1]
- TGFBR1 (141944107): TGF-beta receptor type-1 [K04674; EC 2.7.11.30]
- CDKN2B (141937791): cyclin-dependent kinase inhibitor 2B [K04685]
- STAT3 (141953675): signal transducer and activator of transcription 3 [K04692]
- TNFSF10 (141947420): tumor necrosis factor ligand superfamily member 10 [K04721]
- ATM (141939756): serine-protein kinase ATM [K04728; EC 2.7.11.1]
- IGF1R (141948066): insulin-like growth factor 1 receptor [K05087; EC 2.7.10.1]
- IL6 (141940980): interleukin 6 [K05405]
- IL10 (141954280): interleukin 10 [K05443]
- IGF1 (141943825): insulin-like growth factor 1 [K05459]
- PDPK1 (141951018): 3-phosphoinositide dependent protein kinase-1 [K06276; EC 2.7.11.1]
- CDKN1B (141944838): cyclin-dependent kinase inhibitor 1B [K06624]
- PLK1 (141950988): polo-like kinase 1 [K06631; EC 2.7.11.21]
- MDM2 (141944257): E3 ubiquitin-protein ligase Mdm2 [K06643; EC 2.3.2.27]
- IRS2 (141939473): insulin receptor substrate 2 [K07187]
- IRS4 (141949281): insulin receptor substrate 2 [K07187]
- PRKAA1 (141937404): 5'-AMP-activated protein kinase, catalytic alpha subunit [K07198; EC 2.7.11.31]
- PRKAA2 (141946335): 5'-AMP-activated protein kinase, catalytic alpha subunit [K07198; EC 2.7.11.31]
- PRKAB2 (141946667): 5'-AMP-activated protein kinase, regulatory beta subunit [K07199]
- PRKAB1 (141951154): 5'-AMP-activated protein kinase, regulatory beta subunit [K07199]
- PRKAG1 (141936740): 5'-AMP-activated protein kinase, regulatory gamma subunit [K07200]
- PRKAG2 (141943568): 5'-AMP-activated protein kinase, regulatory gamma subunit [K07200]
- PRKAG3 (141945374): 5'-AMP-activated protein kinase, regulatory gamma subunit [K07200]
- FOXO1 (141939643): forkhead box protein O1 [K07201]
- IKBKB (141935800): inhibitor of nuclear factor kappa-B kinase subunit beta [K07209; EC 2.7.11.10]
- STK11 (141935588): serine/threonine-protein kinase 11 [K07298; EC 2.7.11.1]
- KRAS (141944589): GTPase KRas [K07827]
- NRAS (141954378): GTPase NRas [K07828]
- GABARAP (141938780): GABA(A) receptor-associated protein [K08341]
- GABARAPL1 (141944819): GABA(A) receptor-associated protein [K08341]
- GABARAPL2 (141948809): GABA(A) receptor-associated protein [K08341]
- PLK2 (141937967): polo-like kinase 2 [K08861; EC 2.7.11.21]
- PLK3 (141946813): polo-like kinase 3 [K08862; EC 2.7.11.21]
- PLK4 (141942219): polo-like kinase 4 [K08863; EC 2.7.11.21]
- FOXG1 (141942258): forkhead box protein G [K09385]
- FOXO3 (141940766): forkhead box protein O3 [K09408]
- CCND2 (141944823): G1/S-specific cyclin-D2 [K10151]
- FBXO25 (141940579): F-box protein 25/32 [K10305]
- FBXO32 (141951351): F-box protein 25/32 [K10305]
- RAG1 (141935879): V(D)J recombination-activating protein 1 [K10628; EC 2.3.2.27]
- RAG2 (141935880): recombination-activating protein 2 [K10988]
- SETD7 (141942988): [histone H3]-lysine4 N-methyltransferase [K11431; EC 2.1.1.364]
- USP7 (141950977): ubiquitin carboxyl-terminal hydrolase 7 [K11838; EC 3.4.19.12]
- FOXO4 (141949078): forkhead box protein O4 [K12358]
- SGK1 (141940875): serum/glucocorticoid-regulated kinase 1 [K13302; EC 2.7.11.1]
- SGK2 (141951777): serum/glucocorticoid-regulated kinase 2 [K13303; EC 2.7.11.1]
- SGK3 (141949142): serum/glucocorticoid-regulated kinase 3 [K13304; EC 2.7.11.1]
- TGFB2 (141941286): transforming growth factor beta-2 [K13376]
- TGFB3 (141943340): transforming growth factor beta-3 [K13377]
- HOMER3 (141935526): homer [K15010]
- HOMER1 (141938048): homer [K15010]
- HOMER2 (141948385): homer [K15010]
- BNIP3 (141946185): BCL2/adenovirus E1B 19 kDa protein-interacting protein 3 [K15464]
- BCL6 (141946931): B-cell lymphoma 6 protein [K15618]
- IRS1 (141947049): insulin receptor substrate 1 [K16172]
- RBL2 (141948868): retinoblastoma-like protein 2 [K16332]
- KLF2 (141935448): krueppel-like factor 2 [K17845]
- FOXO6 (141954690): forkhead box protein O6 [K17847]
- CCNB2 (141948142): G2/mitotic-specific cyclin-B2 [K21770]
- CCNB3 (141949171): G2/mitotic-specific cyclin-B3 [K21771]
- SMAD3 (141948187): mothers against decapentaplegic homolog 3 [K23605]

This pathway is FoxO signaling pathway - Strix uralensis (Ural owl).
KEGG pathway sura04068
Class: Environmental Information Processing > Signal transduction

The forkhead box O (FOXO) family of transcription factors regulates the expression of genes in cellular physiological events including apoptosis, cell-cycle control, glucose metabolism, oxidative stress resistance, and longevity. A central regulatory mechanism of FOXO proteins is phosphorylation by the serine-threonine kinase Akt/protein kinase B (Akt/PKB), downstream of phosphatidylinositol 3-kinase (PI3K), in response to insulin or several growth factors. Phosphorylation at three conserved residues results in the export of FOXO proteins from the nucleus to the cytoplasm, thereby decreasing expression of FOXO target genes. In contrast, the stress-activated c-Jun N-terminal kinase (JNK) and the energy sensing AMP-activated protein kinase (AMPK), upon oxidative and nutrient stress stimuli phosphorylate and activate FoxOs. Aside from PKB, JNK and AMPK, FOXOs are regulated by multiple players through several post-translational modifications, including phosphorylation, but also acetylation, methylation and ubiquitylation.
